AGORA2 Odoribacter splanchnicus ERR1204067: Fructose and mannose metabolism
Organism: Odoribacter splanchnicus ERR1204067
9 reactions and 11 genes.
Reactions are grouped by the subsystem they have in other AGORA2 strains.

reaction | equation | compartment | EC | gene rule | PMID
FBA2: D-Fructose 1-Phosphate D-Glyceraldehyde-3-Phosphate-Lyase | D-Fructose 1-phosphate ⇌ Dihydroxyacetone phosphate + D-Glyceraldehyde | cytoplasm | 4.1.2.13 | ERR1204067.contigs.RAST.CDS.3670 | -
FCLPA: L-fuculose 1-phosphate aldolase | L-Fuculose 1-phosphate ⇌ Dihydroxyacetone phosphate + (S)-lactaldehyde | cytoplasm | 4.1.2.17 | ERR1204067.contigs.RAST.CDS.3918 | -
HEX4: Hexokinase (D-Mannose:ATP) | ATP + D-Mannose → ADP + H+ + D-Mannose 6-phosphate | cytoplasm | 2.7.1.1, 2.7.1.7 | - | -
MAN6PI: Mannose-6-Phosphate Isomerase | D-Mannose 6-phosphate ⇌ D-Fructose 6-phosphate | cytoplasm | 5.3.1.8 | ERR1204067.contigs.RAST.CDS.2586 or ERR1204067.contigs.RAST.CDS.1402 | -
PMANM: Phosphomannomutase | D-Mannose 1-phosphate ⇌ D-Mannose 6-phosphate | cytoplasm | 5.4.2.8 | ERR1204067.contigs.RAST.CDS.343 | -
MAN1PT2: Mannose-1-Phosphate Guanylyltransferase (GDP) | GDP + H+ + D-Mannose 1-phosphate → GDP-alpha-D-mannose(2-) + phosphate | cytoplasm | 2.7.7.22 | ERR1204067.contigs.RAST.CDS.1354 or ERR1204067.contigs.RAST.CDS.2456 | -
MANA4: Alpha-galactosidase (EC 3.2.1.22) | H2O + mannotriose (beta-1,4) ⇌ D-Galactose + Melibiose | cytoplasm | 3.2.1.22 | ERR1204067.contigs.RAST.CDS.2437 or ERR1204067.contigs.RAST.CDS.2407 | -
XYLI2: xylose isomerase | D-glucose ⇌ D-Fructose | cytoplasm | 5.3.1.5 | ERR1204067.contigs.RAST.CDS.3622 | -
HEX7: Hexokinase (D-Fructose:ATP) | ATP + D-Fructose → ADP + D-Fructose 6-phosphate + H+ | cytoplasm | 2.7.1.1, 2.7.1.4 | ERR1204067.contigs.RAST.CDS.1450 | -